Regulon: LOC104103907 targets (part 4 of 4)
Species: Nicotiana tomentosiformis
Database: PlantRegMap

Genes with the motif in their promoter, continued:
LOC104112951, LOC104112956, LOC104112957, LOC104112958, LOC104112965, LOC104112970, LOC104112974, LOC104112977, LOC104112979, LOC104112987, LOC104112991, LOC104112996, LOC104112998, LOC104113006, LOC104113008, LOC104113010, LOC104113011, LOC104113032, LOC104113033, LOC104113036, LOC104113044, LOC104113051, LOC104113054, LOC104113058, LOC104113059,
LOC104113066, LOC104113070, LOC104113078, LOC104113086, LOC104113094, LOC104113101, LOC104113102, LOC104113104, LOC104113111, LOC104113121, LOC104113123, LOC104113126, LOC104113128, LOC104113134, LOC104113142, LOC104113147, LOC104113149, LOC104113156, LOC104113161, LOC104113172, LOC104113174, LOC104113175, LOC104113179, LOC104113192, LOC104113198,
LOC104113227, LOC104113241, LOC104113242, LOC104113261, LOC104113263, LOC104113267, LOC104113273, LOC104113282, LOC104113284, LOC104113285, LOC104113290, LOC104113294, LOC104113296, LOC104113298, LOC104113302, LOC104113310, LOC104113315, LOC104113316, LOC104113320, LOC104113323, LOC104113324, LOC104113332, LOC104113347, LOC104113357, LOC104113367,
LOC104113375, LOC104113377, LOC104113380, LOC104113385, LOC104113389, LOC104113394, LOC104113406, LOC104113407, LOC104113430, LOC104113432, LOC104113441, LOC104113452, LOC104113465, LOC104113468, LOC104113480, LOC104113483, LOC104113488, LOC104113491, LOC104113498, LOC104113499, LOC104113502, LOC104113525, LOC104113545, LOC104113546, LOC104113554,
LOC104113564, LOC104113568, LOC104113593, LOC104113613, LOC104113615, LOC104113628, LOC104113637, LOC104113642, LOC104113647, LOC104113655, LOC104113662, LOC104113671, LOC104113675, LOC104113694, LOC104113707, LOC104113713, LOC104113715, LOC104113740, LOC104113762, LOC104113763, LOC104113770, LOC104113788, LOC104113795, LOC104113810, LOC104113812,
LOC104113813, LOC104113814, LOC104113816, LOC104113817, LOC104113821, LOC104113822, LOC104113823, LOC104113833, LOC104113839, LOC104113849, LOC104113864, LOC104113865, LOC104113870, LOC104113874, LOC104113877, LOC104113904, LOC104113912, LOC104113926, LOC104113927, LOC104113931, LOC104113932, LOC104113934, LOC104113935, LOC104113949, LOC104113956,
LOC104113962, LOC104113984, LOC104113986, LOC104113994, LOC104114006, LOC104114011, LOC104114013, LOC104114020, LOC104114022, LOC104114026, LOC104114029, LOC104114038, LOC104114039, LOC104114047, LOC104114058, LOC104114067, LOC104114074, LOC104114087, LOC104114093, LOC104114096, LOC104114111, LOC104114114, LOC104114116, LOC104114117, LOC104114118,
LOC104114127, LOC104114132, LOC104114134, LOC104114138, LOC104114144, LOC104114146, LOC104114148, LOC104114152, LOC104114154, LOC104114155, LOC104114166, LOC104114173, LOC104114180, LOC104114196, LOC104114199, LOC104114202, LOC104114203, LOC104114205, LOC104114207, LOC104114209, LOC104114210, LOC104114226, LOC104114228, LOC104114238, LOC104114239,
LOC104114249, LOC104114254, LOC104114263, LOC104114265, LOC104114271, LOC104114272, LOC104114275, LOC104114279, LOC104114288, LOC104114290, LOC104114294, LOC104114295, LOC104114307, LOC104114315, LOC104114320, LOC104114321, LOC104114322, LOC104114324, LOC104114325, LOC104114333, LOC104114336, LOC104114345, LOC104114346, LOC104114356, LOC104114361,
LOC104114373, LOC104114376, LOC104114385, LOC104114391, LOC104114395, LOC104114401, LOC104114403, LOC104114407, LOC104114416, LOC104114419, LOC104114421, LOC104114431, LOC104114438, LOC104114442, LOC104114447, LOC104114471, LOC104114478, LOC104114484, LOC104114488, LOC104114490, LOC104114492, LOC104114497, LOC104114498, LOC104114499, LOC104114501,
LOC104114504, LOC104114505, LOC104114514, LOC104114529, LOC104114530, LOC104114533, LOC104114538, LOC104114541, LOC104114552, LOC104114554, LOC104114560, LOC104114561, LOC104114562, LOC104114567, LOC104114579, LOC104114585, LOC104114589, LOC104114591, LOC104114599, LOC104114604, LOC104114608, LOC104114613, LOC104114617, LOC104114623, LOC104114625,
LOC104114626, LOC104114629, LOC104114635, LOC104114636, LOC104114639, LOC104114643, LOC104114644, LOC104114649, LOC104114682, LOC104114686, LOC104114689, LOC104114694, LOC104114701, LOC104114709, LOC104114714, LOC104114716, LOC104114720, LOC104114726, LOC104114727, LOC104114737, LOC104114741, LOC104114743, LOC104114744, LOC104114755, LOC104114763,
LOC104114775, LOC104114776, LOC104114788, LOC104114790, LOC104114794, LOC104114798, LOC104114800, LOC104114814, LOC104114822, LOC104114824, LOC104114825, LOC104114827, LOC104114842, LOC104114846, LOC104114852, LOC104114854, LOC104114855, LOC104114858, LOC104114869, LOC104114878, LOC104114883, LOC104114887, LOC104114894, LOC104114903, LOC104114908,
LOC104114917, LOC104114919, LOC104114924, LOC104114932, LOC104114935, LOC104114944, LOC104114954, LOC104114960, LOC104114967, LOC104114972, LOC104114994, LOC104115005, LOC104115008, LOC104115011, LOC104115015, LOC104115029, LOC104115040, LOC104115050, LOC104115057, LOC104115075, LOC104115079, LOC104115086, LOC104115095, LOC104115121, LOC104115123,
LOC104115125, LOC104115128, LOC104115135, LOC104115136, LOC104115143, LOC104115148, LOC104115150, LOC104115162, LOC104115165, LOC104115167, LOC104115169, LOC104115172, LOC104115180, LOC104115181, LOC104115184, LOC104115186, LOC104115192, LOC104115197, LOC104115204, LOC104115222, LOC104115225, LOC104115226, LOC104115238, LOC104115247, LOC104115258,
LOC104115268, LOC104115273, LOC104115283, LOC104115284, LOC104115293, LOC104115294, LOC104115296, LOC104115305, LOC104115307, LOC104115311, LOC104115312, LOC104115313, LOC104115316, LOC104115318, LOC104115324, LOC104115327, LOC104115328, LOC104115329, LOC104115332, LOC104115337, LOC104115341, LOC104115342, LOC104115343, LOC104115348, LOC104115363,
LOC104115364, LOC104115368, LOC104115370, LOC104115374, LOC104115376, LOC104115377, LOC104115378, LOC104115394, LOC104115396, LOC104115397, LOC104115402, LOC104115404, LOC104115411, LOC104115412, LOC104115419, LOC104115426, LOC104115427, LOC104115436, LOC104115437, LOC104115447, LOC104115454, LOC104115472, LOC104115476, LOC104115489, LOC104115497,
LOC104115501, LOC104115503, LOC104115510, LOC104115514, LOC104115516, LOC104115519, LOC104115535, LOC104115545, LOC104115546, LOC104115551, LOC104115552, LOC104115556, LOC104115562, LOC104115565, LOC104115571, LOC104115593, LOC104115597, LOC104115601, LOC104115633, LOC104115639, LOC104115646, LOC104115655, LOC104115657, LOC104115671, LOC104115672,
LOC104115674, LOC104115691, LOC104115707, LOC104115717, LOC104115729, LOC104115737, LOC104115738, LOC104115741, LOC104115743, LOC104115750, LOC104115754, LOC104115770, LOC104115783, LOC104115789, LOC104115791, LOC104115806, LOC104115811, LOC104115813, LOC104115814, LOC104115827, LOC104115828, LOC104115829, LOC104115832, LOC104115837, LOC104115842,
LOC104115846, LOC104115848, LOC104115850, LOC104115857, LOC104115858, LOC104115866, LOC104115868, LOC104115872, LOC104115882, LOC104115886, LOC104115897, LOC104115898, LOC104115900, LOC104115904, LOC104115915, LOC104115920, LOC104115922, LOC104115941, LOC104115943, LOC104115945, LOC104115949, LOC104115951, LOC104115963, LOC104115967, LOC104115979,
LOC104115984, LOC104115988, LOC104115989, LOC104115992, LOC104116003, LOC104116019, LOC104116022, LOC104116027, LOC104116042, LOC104116046, LOC104116049, LOC104116052, LOC104116055, LOC104116058, LOC104116060, LOC104116063, LOC104116067, LOC104116069, LOC104116072, LOC104116093, LOC104116094, LOC104116108, LOC104116123, LOC104116133, LOC104116134,
LOC104116137, LOC104116140, LOC104116143, LOC104116148, LOC104116152, LOC104116155, LOC104116157, LOC104116159, LOC104116160, LOC104116163, LOC104116164, LOC104116183, LOC104116184, LOC104116189, LOC104116193, LOC104116194, LOC104116196, LOC104116201, LOC104116206, LOC104116216, LOC104116218, LOC104116223, LOC104116224, LOC104116231, LOC104116233,
LOC104116236, LOC104116251, LOC104116253, LOC104116255, LOC104116261, LOC104116262, LOC104116272, LOC104116282, LOC104116288, LOC104116295, LOC104116296, LOC104116302, LOC104116320, LOC104116334, LOC104116343, LOC104116346, LOC104116350, LOC104116353, LOC104116360, LOC104116363, LOC104116368, LOC104116369, LOC104116377, LOC104116393, LOC104116394,
LOC104116402, LOC104116403, LOC104116405, LOC104116406, LOC104116409, LOC104116425, LOC104116447, LOC104116455, LOC104116467, LOC104116468, LOC104116475, LOC104116485, LOC104116489, LOC104116503, LOC104116512, LOC104116538, LOC104116540, LOC104116541, LOC104116544, LOC104116545, LOC104116548, LOC104116553, LOC104116559, LOC104116567, LOC104116572,
LOC104116575, LOC104116583, LOC104116590, LOC104116603, LOC104116617, LOC104116618, LOC104116628, LOC104116631, LOC104116633, LOC104116634, LOC104116635, LOC104116640, LOC104116645, LOC104116650, LOC104116654, LOC104116676, LOC104116696, LOC104116700, LOC104116709, LOC104116714, LOC104116717, LOC104116718, LOC104116738, LOC104116748, LOC104116750,
LOC104116751, LOC104116752, LOC104116753, LOC104116757, LOC104116759, LOC104116761, LOC104116765, LOC104116777, LOC104116779, LOC104116783, LOC104116784, LOC104116817, LOC104116825, LOC104116837, LOC104116838, LOC104116844, LOC104116846, LOC104116858, LOC104116864, LOC104116865, LOC104116876, LOC104116881, LOC104116892, LOC104116895, LOC104116901,
LOC104116906, LOC104116909, LOC104116922, LOC104116927, LOC104116947, LOC104116951, LOC104116952, LOC104116957, LOC104116959, LOC104116978, LOC104116980, LOC104116983, LOC104116987, LOC104116998, LOC104117008, LOC104117009, LOC104117022, LOC104117023, LOC104117028, LOC104117030, LOC104117036, LOC104117037, LOC104117057, LOC104117073, LOC104117077,
LOC104117079, LOC104117090, LOC104117092, LOC104117094, LOC104117107, LOC104117126, LOC104117131, LOC104117137, LOC104117139, LOC104117140, LOC104117143, LOC104117146, LOC104117159, LOC104117172, LOC104117176, LOC104117181, LOC104117182, LOC104117188, LOC104117195, LOC104117196, LOC104117198, LOC104117210, LOC104117219, LOC104117221, LOC104117228,
LOC104117229, LOC104117230, LOC104117234, LOC104117240, LOC104117251, LOC104117256, LOC104117258, LOC104117267, LOC104117270, LOC104117272, LOC104117275, LOC104117281, LOC104117283, LOC104117284, LOC104117297, LOC104117319, LOC104117322, LOC104117335, LOC104117336, LOC104117339, LOC104117341, LOC104117343, LOC104117356, LOC104117368, LOC104117377,
LOC104117385, LOC104117390, LOC104117409, LOC104117413, LOC104117415, LOC104117418, LOC104117425, LOC104117430, LOC104117437, LOC104117452, LOC104117457, LOC104117460, LOC104117477, LOC104117492, LOC104117495, LOC104117497, LOC104117509, LOC104117520, LOC104117521, LOC104117527, LOC104117532, LOC104117533, LOC104117545, LOC104117546, LOC104117555,
LOC104117556, LOC104117576, LOC104117584, LOC104117585, LOC104117592, LOC104117594, LOC104117600, LOC104117603, LOC104117618, LOC104117619, LOC104117637, LOC104117638, LOC104117642, LOC104117648, LOC104117651, LOC104117658, LOC104117659, LOC104117663, LOC104117665, LOC104117668, LOC104117671, LOC104117677, LOC104117679, LOC104117707, LOC104117709,
LOC104117710, LOC104117712, LOC104117726, LOC104117729, LOC104117731, LOC104117749, LOC104117751, LOC104117759, LOC104117762, LOC104117765, LOC104117773, LOC104117780, LOC104117781, LOC104117785, LOC104117786, LOC104117806, LOC104117812, LOC104117817, LOC104117830, LOC104117836, LOC104117837, LOC104117856, LOC104117863, LOC104117877, LOC104117887,
LOC104117899, LOC104117902, LOC104117904, LOC104117906, LOC104117908, LOC104117910, LOC104117916, LOC104117919, LOC104117923, LOC104117926, LOC104117936, LOC104117965, LOC104117968, LOC104117973, LOC104117974, LOC104117978, LOC104117988, LOC104117998, LOC104118005, LOC104118007, LOC104118009, LOC104118011, LOC104118013, LOC104118019, LOC104118021,
LOC104118024, LOC104118041, LOC104118043, LOC104118048, LOC104118054, LOC104118056, LOC104118057, LOC104118067, LOC104118088, LOC104118091, LOC104118105, LOC104118121, LOC104118124, LOC104118129, LOC104118130, LOC104118133, LOC104118156, LOC104118160, LOC104118161, LOC104118164, LOC104118187, LOC104118189, LOC104118204, LOC104118205, LOC104118213,
LOC104118216, LOC104118222, LOC104118223, LOC104118226, LOC104118229, LOC104118233, LOC104118246, LOC104118247, LOC104118250, LOC104118255, LOC104118258, LOC104118261, LOC104118270, LOC104118272, LOC104118277, LOC104118279, LOC104118293, LOC104118298, LOC104118306, LOC104118307, LOC104118310, LOC104118320, LOC104118348, LOC104118355, LOC104118376,
LOC104118377, LOC104118379, LOC104118383, LOC104118384, LOC104118385, LOC104118392, LOC104118395, LOC104118396, LOC104118401, LOC104118403, LOC104118410, LOC104118411, LOC104118418, LOC104118423, LOC104118424, LOC104118433, LOC104118438, LOC104118439, LOC104118440, LOC104118456, LOC104118459, LOC104118467, LOC104118470, LOC104118479, LOC104118495,
LOC104118496, LOC104118500, LOC104118508, LOC104118517, LOC104118550, LOC104118558, LOC104118571, LOC104118574, LOC104118582, LOC104118604, LOC104118608, LOC104118619, LOC104118624, LOC104118629, LOC104118651, LOC104118658, LOC104118664, LOC104118685, LOC104118686, LOC104118690, LOC104118691, LOC104118697, LOC104118698, LOC104118699, LOC104118702,
LOC104118703, LOC104118717, LOC104118721, LOC104118727, LOC104118733, LOC104118740, LOC104118754, LOC104118758, LOC104118760, LOC104118764, LOC104118766, LOC104118769, LOC104118774, LOC104118791, LOC104118802, LOC104118809, LOC104118819, LOC104118820, LOC104118822, LOC104118826, LOC104118833, LOC104118836, LOC104118858, LOC104118860, LOC104118870,
LOC104118884, LOC104118890, LOC104118897, LOC104118901, LOC104118902, LOC104118905, LOC104118930, LOC104118943, LOC104118951, LOC104118956, LOC104118964, LOC104118969, LOC104118978, LOC104118980, LOC104118984, LOC104118992, LOC104118994, LOC104119004, LOC104119019, LOC104119024, LOC104119025, LOC104119046, LOC104119049, LOC104119050, LOC104119052,
LOC104119056, LOC104119057, LOC104119074, LOC104119080, LOC104119089, LOC104119100, LOC104119103, LOC104119104, LOC104119116, LOC104119118, LOC104119131, LOC104119136, LOC104119142, LOC104119154, LOC104119158, LOC104119166, LOC104119173, LOC104119181, LOC104119182, LOC104119190, LOC104119191, LOC104119193, LOC104119211, LOC104119217, LOC104119219,
LOC104119236, LOC104119240, LOC104119244, LOC104119251, LOC104119256, LOC104119260, LOC104119268, LOC104119284, LOC104119291, LOC104119293, LOC104119296, LOC104119321, LOC104119323, LOC104119328, LOC104119353, LOC104119354, LOC104119356, LOC104119362, LOC104119383, LOC104119399, LOC104119400, LOC104119402, LOC104119406, LOC104119427, LOC104119429,
LOC104119435, LOC104119440, LOC104119458, LOC104119462, LOC104119463, LOC104119464, LOC104119471, LOC104119484, LOC104119489, LOC104119491, LOC104119499, LOC104119510, LOC104119513, LOC104119515, LOC104119516, LOC104119521, LOC104119522, LOC104119532, LOC104119553, LOC104119556, LOC104119557, LOC104119565, LOC104119575, LOC104119592, LOC104119609,
LOC104119617, LOC104119624, LOC104119632, LOC104119634, LOC104119639, LOC104119642, LOC104119644, LOC104119645, LOC104119651, LOC104119652, LOC104119660, LOC104119671, LOC104119676, LOC104119687, LOC104119693, LOC104119697, LOC104119701, LOC104119707, LOC104119715, LOC104119724, LOC104119746, LOC104119755, LOC104119764, LOC104119766, LOC104119772,
LOC104119783, LOC104119784, LOC104119787, LOC104119800, LOC104119804, LOC104119810, LOC104119823, LOC104119829, LOC104119832, LOC104119833, LOC104119842, LOC104119846, LOC104119859, LOC104119866, LOC104119872, LOC104119874, LOC104119880, LOC104119881, LOC104119885, LOC104119892, LOC104119894, LOC104119905, LOC104119906, LOC104119911, LOC104119912,
LOC104119918, LOC104119932, LOC104119939, LOC104119953, LOC104119969, LOC104119975, LOC104119985, LOC104119986, LOC104119988, LOC104119992, LOC104119993, LOC104119994, LOC104119999, LOC104120001, LOC104120008, LOC104120014, LOC104120015, LOC104120016, LOC104120032, LOC104120035, LOC104120036, LOC104120050, LOC104120053, LOC104120060, LOC104120061,
LOC104120062, LOC104120067, LOC104120069, LOC104120085, LOC104120086, LOC104120088, LOC104120098, LOC104120108, LOC104120118, LOC104120125, LOC104120130, LOC104120142, LOC104120143, LOC104120147, LOC104120148, LOC104120153, LOC104120156, LOC104120160, LOC104120162, LOC104120165, LOC104120179, LOC104120181, LOC104120182, LOC104120184, LOC104120185,
LOC104120189, LOC104120190, LOC104120192, LOC104120193, LOC104120196, LOC104120201, LOC104120208, LOC104120215, LOC104120220, LOC104120239, LOC104120256, LOC104120257, LOC104120261, LOC104120267, LOC104120275, LOC104120278, LOC104120284, LOC104120289, LOC104120292, LOC104120294, LOC104120300, LOC104120312, LOC104120331, LOC104120346, LOC104120350,
LOC104120351, LOC104120353, LOC104120360, LOC104120362, LOC104120365, LOC104120371, LOC104120372, LOC104120379, LOC104120392, LOC104120397, LOC104120398, LOC104120406, LOC104120409, LOC104120428, LOC104120437, LOC104120451, LOC104120467, LOC104120468, LOC104120478, LOC104120479, LOC104120487, LOC104120488, LOC104120507, LOC104120509, LOC104120512,
LOC104120513, LOC104120515, LOC104120517, LOC104120521, LOC104120527, LOC104120529, LOC104120532, LOC104120534, LOC104120549, LOC104120561, LOC104120569, LOC104120570, LOC104120571, LOC104120572, LOC104120573, LOC104120574, LOC104120577, LOC104120580, LOC104120581, LOC104120583, LOC104120591, LOC104120596, LOC104120609, LOC104120627, LOC104120651,
LOC104120658, LOC104120666, LOC104120667, LOC104120677, LOC104120680, LOC104120684, LOC104120687, LOC104120695, LOC104120713, LOC104120718, LOC104120735, LOC104120738, LOC104120747, LOC104120754, LOC104120764, LOC104120773, LOC104120775, LOC104120779, LOC104120783, LOC104120784, LOC104120785, LOC104120791, LOC104120801, LOC104120805, LOC104120812,
LOC104120820, LOC104120834, LOC104120837, LOC104120849, LOC104120850, LOC104120853, LOC104120855, LOC104120857, LOC104120864, LOC104120868, LOC104120871, LOC104120874, LOC104120875, LOC104120884, LOC104120889, LOC104120904, LOC104120905, LOC104120912, LOC104120928, LOC104120935, LOC104120943, LOC104120946, LOC104120949, LOC104120963, LOC104120966,
LOC104120970, LOC104120973, LOC104120974, LOC104120980, LOC104120981, LOC104120985, LOC104120991, LOC104120992, LOC104121008, LOC104121012, LOC104121020, LOC104121025, LOC104121040, LOC104121047, LOC104121051, LOC104121059, LOC104121067, LOC104121085, LOC104121086, LOC104121088, LOC104121101, LOC104121106, LOC104121107, LOC104121114, LOC104121135,
LOC104121137, LOC104121143, LOC104121149, LOC104121150, LOC104121177, LOC104121180, LOC104121198, LOC104121199, LOC104121205, LOC104121210, LOC104121220, LOC104121222, LOC104121224, LOC104121226, LOC104121237, LOC104121243, LOC104121246, LOC104121251, LOC104121254, LOC104121258, LOC104121261, LOC104121284, LOC104121293, LOC104121301, LOC104121303,
LOC104121305, LOC104121312, LOC104121324, LOC104121325, LOC104121341, LOC104121346, LOC104121347, LOC104121359, LOC104121362, LOC104121379, LOC104121389, LOC104121399, LOC104121412, LOC104121419, LOC104121423, LOC104121430, LOC104121436, LOC104121448, LOC104121465, LOC104121468, LOC104121490, LOC104121503, LOC104121512, LOC104121515, LOC104121519,
LOC104121528, LOC104121532, LOC104121533, LOC104121538, LOC104121543, LOC104121575, LOC104121580, LOC104121586, LOC104121589, LOC104121591, LOC104121602, LOC104121605, LOC104121607, LOC104121610, LOC104121618, LOC104121625, LOC104121631, LOC104121643, LOC104121662, LOC104121671, LOC104121672, LOC104121689, LOC104121691, LOC104121693, LOC104121696,
LOC104121702, ndhB, NitoCp017, NitoCp088, NitoCp089, NitoCp102, petA, psaI, psbZ, rpl23, rpl33, rps18, rrn5, TRNAA-CGC, TRNAA-UGC, TRNAD-GUC, TRNAE-CUC, TRNAE-UUC, TRNAG-CCC, TRNAG-GCC, TRNAI-UAU, TRNAK-CUU, TRNAL-CAA, TRNAL-UAA, TRNAL-UAG,
TRNAM-CAU, TRNAN-GUU, TRNAP-CGG, TRNAQ-UUG, TRNAR-ACG, TRNAR-CCG, TRNAR-CCU, TRNAR-UCU, TRNAS-AGA, TRNAS-UGA, TRNAT-AGU, TRNAT-UGU, TRNAV-AAC, TRNAV-CAC, TRNAW-CCA, trnI, trnN, trnS, ycf1, ycf2
